MapMan bin: Chromatin organisation > nucleosome remodeling > SWI/SNF chromatin remodeling complexes > plant-specific components > component LUH
Species: Aquilegia oxysepala
Database: MapMan bin assignment (PLAZA 5.0)
Identifier: 12.4.1.3.4
Parent bin: Chromatin organisation > nucleosome remodeling > SWI/SNF chromatin remodeling complexes > plant-specific components

Genes assigned to this bin (3):
- Aqoxy5G00074
- Aqoxy7G01919
- Aqoxy7G03782
